AMP biosynthesis via de novo pathway in Corynebacterium matruchotii ATCC 14266

Class: Purine metabolism. Proteins placed by automatic annotation (unreviewed entries).

Sub-pathway: AMP from IMP
Step 1 of 2: adenylosuccinate synthase (EC 6.3.4.4). Genes: purA (HMPREF0299_7489, E0DDH2)
  IMP + L-aspartate + GTP = N(6)-(1,2-dicarboxyethyl)-AMP + GDP + phosphate + 2 H(+) [RHEA:15753]
Step 2 of 2: adenylosuccinate lyase (EC 4.3.2.2). Genes: purB (HMPREF0299_7589, E0DDS1)
  N(6)-(1,2-dicarboxyethyl)-AMP = fumarate + AMP [RHEA:16853]
  (2S)-2-[5-amino-1-(5-phospho-beta-D-ribosyl)imidazole-4-carboxamido]succinate = 5-amino-1-(5-phospho-beta-D-ribosyl)imidazole-4-carboxamide + fumarate [RHEA:23920]
